L-cysteine degradation IV

Organism: Zostera marina
Source: ZmarinaCyc enzyme list, placed on PMN pathways by enzyme name (computationally predicted pathway/genome database)

Reaction steps:
1. L-cysteine + an unsulfurated [sulfur carrier] => L-alanine + a sulfurated [sulfur carrier] (EC 2.8.1.7; RXN-12588)
   enzyme: cysteine desulfurase, encoded by Zosma02g07300, Zosma05g29170, Zosma07g01660, Zosma02g02460, Zosma02g02470

Genes (5): Zosma02g07300, Zosma05g29170, Zosma07g01660, Zosma02g02460, Zosma02g02470

Identifier: PWY-8452
Pathway class: L-cysteine Degradation
Evidence in the reference record: experimental
